MapMan bin: Protein homeostasis > ubiquitin-proteasome system > ubiquitin-fold protein deconjugation > RUB deconjugation > COP9 signalosome complex > component CSN2
Species: Ceratophyllum demersum
Database: MapMan bin assignment (PLAZA 5.0)
Identifier: 19.2.3.3.1.2
Parent bin: Protein homeostasis > ubiquitin-proteasome system > ubiquitin-fold protein deconjugation > RUB deconjugation > COP9 signalosome complex

Genes assigned to this bin (3):
- CDE04G0576
- CDE04G2865
- CDE07G0877
